Pathway: Nucleotide excision repair - Selenomonas ruminantium subsp. lactilytica
KEGG pathway sri03420
Organism: Selenomonas ruminantium subsp. lactilytica (Prokaryotes > Bacteria > other Bacillota > Selenomonas)
Genes are placed on KEGG's reference pathway by orthology. The organism may not use every step.
Class: Genetic Information Processing > Replication and repair

Nucleotide excision repair (NER) is a mechanism to recognize and repair bulky DNA damage caused by compounds, environmental carcinogens, and exposure to UV-light. In humans hereditary defects in the NER pathway are linked to at least three diseases: xeroderma pigmentosum (XP), Cockayne syndrome (CS), and trichothiodystrophy (TTD). The repair of damaged DNA involves at least 30 polypeptides within two different sub-pathways of NER known as transcription-coupled repair (TCR-NER) and global genome repair (GGR-NER). TCR refers to the expedited repair of lesions located in the actively transcribed strand of genes by RNA polymerase II (RNAP II). In GGR-NER the first step of damage recognition involves XPC-hHR23B complex together with XPE complex (in prokaryotes, uvrAB complex). The following steps of GGR-NER and TCR-NER are similar.

Genes:
mfd (SELR_21900): putative transcription-repair-coupling factor [K03723; EC 5.6.2.4]
uvrA (SELR_11810): putative excinuclease ABC subunit A [K03701]
uvrA (SELR_pSRC100790): putative excinuclease ABC subunit A [K03701]
uvrB (SELR_11800): putative excinuclease ABC subunit B [K03702]
uvrC (SELR_19110): putative excinuclease ABC subunit C [K03703]
uvrD (SELR_15980): DNA helicase II [K03657; EC 5.6.2.4]
SELR_19310: putative helicase UvrD/REP/exonuclease family protein [K03657; EC 5.6.2.4]
SELR_pSRC101490: putative ATP-dependent DNA helicase C-terminal region fragment [K03657; EC 5.6.2.4]
lig (SELR_15970): putative DNA ligase (NAD+) [K01972; EC 6.5.1.2]
